Pathway: Lipoic acid metabolism - Haliotis cracherodii (black abalone)
KEGG pathway hcra00785
Organism: Haliotis cracherodii (black abalone) (Eukaryotes > Animals > other Protostomes > Mollusks)
Genes are placed on KEGG's reference pathway by orthology. The organism may not use every step.
Only part of this genome's gene assignments is listed here.
Class: Metabolism > Metabolism of cofactors and vitamins

Pyruvate oxidation, pyruvate => acetyl-CoA (module M00307, complete in this genome)
Step 1: Pyruvate + Thiamin diphosphate => 2-(alpha-Hydroxyethyl)thiamine diphosphate. Pyruvate + Thiamin diphosphate <=> 2-(alpha-Hydroxyethyl)thiamine diphosphate + CO2 (R00014, EC 1.2.4.1). Catalysed by pyruvate dehydrogenase E1 component subunit alpha: 139473765; pyruvate dehydrogenase E1 component subunit beta: 139444664.
Step 2: 2-(alpha-Hydroxyethyl)thiamine diphosphate + Enzyme N6-(lipoyl)lysine <=> [Dihydrolipoyllysine-residue acetyltransferase] S-acetyldihydrolipoyllysine + Thiamin diphosphate (R03270, EC 1.2.4.1). Catalysed by pyruvate dehydrogenase E1 component subunit alpha: 139473765; pyruvate dehydrogenase E1 component subunit beta: 139444664.
Step 3: [Dihydrolipoyllysine-residue acetyltransferase] S-acetyldihydrolipoyllysine => Acetyl-CoA + Enzyme N6-(dihydrolipoyl)lysine. Acetyl-CoA + Enzyme N6-(dihydrolipoyl)lysine <=> CoA + [Dihydrolipoyllysine-residue acetyltransferase] S-acetyldihydrolipoyllysine (R02569, EC 2.3.1.12). Catalysed by pyruvate dehydrogenase E2 component (dihydrolipoyllysine-residue acetyltransferase): 139472016.
- Alternative to steps 1-3: Pyruvate => Acetyl-CoA. Pyruvate + CoA + NAD+ <=> Acetyl-CoA + CO2 + NADH + H+ (R00209, EC 1.2.1.104). Catalysed by pyruvate dehydrogenase E1 component subunit alpha: 139473765; pyruvate dehydrogenase E1 component subunit beta: 139444664; dihydrolipoyl dehydrogenase: 139445215; pyruvate dehydrogenase E2 component (dihydrolipoyllysine-residue acetyltransferase): 139472016.
Step 4: Enzyme N6-(dihydrolipoyl)lysine <=> Enzyme N6-(lipoyl)lysine. Enzyme N6-(dihydrolipoyl)lysine + NAD+ <=> Enzyme N6-(lipoyl)lysine + NADH + H+ (R07618, EC 1.8.1.4). Catalysed by dihydrolipoyl dehydrogenase: 139445215.

Glycine cleavage system (module M00621, complete in this genome)
Step 1: Glycine + Lipoylprotein <=> [Protein]-S8-aminomethyldihydrolipoyllysine + CO2 (R03425, EC 1.4.4.2). Catalysed by glycine cleavage system P protein (glycine dehydrogenase): 139478175.
Step 2: [Protein]-S8-aminomethyldihydrolipoyllysine + Tetrahydrofolate <=> Dihydrolipoylprotein + 5,10-Methylenetetrahydrofolate + Ammonia (R04125, EC 2.1.2.10). Catalysed by glycine cleavage system T protein (aminomethyltransferase): 139444927.
Step 3: Dihydrolipoylprotein <=> Lipoylprotein. Dihydrolipoylprotein + NAD+ <=> Lipoylprotein + NADH + H+ (R03815, EC 1.8.1.4). Catalysed by dihydrolipoyl dehydrogenase: 139445215.
Step 4: From the substrate of step 2: Glycine + Tetrahydrofolate => Ammonia + 5,10-Methylenetetrahydrofolate. Glycine + Tetrahydrofolate + NAD+ <=> 5,10-Methylenetetrahydrofolate + Ammonia + CO2 + NADH + H+ (R01221, EC 1.4.1.27). Catalysed by glycine cleavage system P protein (glycine dehydrogenase): 139478175; dihydrolipoyl dehydrogenase: 139445215; glycine cleavage system T protein (aminomethyltransferase): 139444927; glycine cleavage system H protein: 139454485.

Lipoic acid biosynthesis, animals and bacteria, octanoyl-ACP => dihydrolipoyl-H => dihydrolipoyl-E2 (module M00883, complete in this genome)
Step 1: Octanoyl-[acp] => [Glycine cleavage system H]-N6-octanoyl-L-lysine. Octanoyl-[acp] + Glycine cleavage system H <=> [Glycine cleavage system H]-N6-octanoyl-L-lysine + Acyl-carrier protein (R12428, EC 2.3.1.181). Catalysed by lipoyl(octanoyl) transferase 2: 139447449.
Step 2: [Glycine cleavage system H]-N6-octanoyl-L-lysine => Dihydrolipoylprotein. [Glycine cleavage system H]-N6-octanoyl-L-lysine + [Fe-S] cluster scaffold protein carrying a [4Fe-4S]2+ cluster + 2 S-Adenosyl-L-methionine + 2 Reduced [2Fe-2S] ferredoxin + 8 H+ <=> Dihydrolipoylprotein + [Fe-S] cluster scaffold protein + 2 Hydrogen sulfide + 4 Fe2+ + 2 L-Methionine + 2 5'-Deoxyadenosine + 2 Oxidized [2Fe-2S] ferredoxin (R12424, EC 2.8.1.8). Catalysed by lipoyl synthase: 139461952.
Step 3: Dihydrolipoylprotein => Enzyme N6-(dihydrolipoyl)lysine. Dihydrolipoylprotein + Lipoyl-carrier protein E2 <=> Glycine cleavage system H + Enzyme N6-(dihydrolipoyl)lysine (R12432, EC 2.3.1.204). Catalysed by lipoyltransferase 1: 139461781.

Lipoic acid biosynthesis, plants and bacteria, octanoyl-ACP => dihydrolipoyl-E2/H (module M00881, partly present)
Step 1: Octanoyl-[acp] => [Lipoyl-carrier protein E2]-N6-octanoyl-L-lysine. Octanoyl-[acp] + Lipoyl-carrier protein E2 <=> [Lipoyl-carrier protein E2]-N6-octanoyl-L-lysine + Acyl-carrier protein (R12427, EC 2.3.1.181). Catalysed by lipoyltransferase 1: 139461781.
Step 2: [Lipoyl-carrier protein E2]-N6-octanoyl-L-lysine => Enzyme N6-(dihydrolipoyl)lysine. [Lipoyl-carrier protein E2]-N6-octanoyl-L-lysine + [Fe-S] cluster scaffold protein carrying a [4Fe-4S]2+ cluster + 2 S-Adenosyl-L-methionine + 2 Reduced [2Fe-2S] ferredoxin + 8 H+ <=> Enzyme N6-(dihydrolipoyl)lysine + [Fe-S] cluster scaffold protein + 2 Hydrogen sulfide + 4 Fe2+ + 2 L-Methionine + 2 5'-Deoxyadenosine + 2 Oxidized [2Fe-2S] ferredoxin (R12423, EC 2.8.1.8). Catalysed by lipoyl synthase: 139461952.
Step 3: From the substrate of step 1: Octanoyl-[acp] => [Glycine cleavage system H]-N6-octanoyl-L-lysine. Reaction R12428 (139447449), as in step 1 of module M00883.
Step 4: [Glycine cleavage system H]-N6-octanoyl-L-lysine => Dihydrolipoylprotein. Reaction R12424 (139461952), as in step 2 of module M00883.

Further reactions
- Links Enzyme N6-(dihydrolipoyl)lysine + 2-Methylpropanoyl-CoA and [Dihydrolipoyllysine-residue (2-methylpropanoyl)transferase] S-(2-methylpropanoyl)dihydrolipoyllysine. 2-Methylpropanoyl-CoA + Enzyme N6-(dihydrolipoyl)lysine <=> CoA + [Dihydrolipoyllysine-residue (2-methylpropanoyl)transferase] S-(2-methylpropanoyl)dihydrolipoyllysine (R02662, EC 2.3.1.168). Catalysed by 2-oxoisovalerate dehydrogenase E2 component (dihydrolipoyl transacylase): 139478629.
- Links Enzyme N6-(dihydrolipoyl)lysine + (S)-2-Methylbutanoyl-CoA and [Dihydrolipoyllysine-residue (2-methylpropanoyl)transferase] S-(2-methylbutanoyl)dihydrolipoyllysine. (S)-2-Methylbutanoyl-CoA + Enzyme N6-(dihydrolipoyl)lysine <=> CoA + [Dihydrolipoyllysine-residue (2-methylpropanoyl)transferase] S-(2-methylbutanoyl)dihydrolipoyllysine (R03174, EC 2.3.1.168). Catalysed by 2-oxoisovalerate dehydrogenase E2 component (dihydrolipoyl transacylase): 139478629.
- Links Enzyme N6-(dihydrolipoyl)lysine + 3-Methylbutanoyl-CoA and [Dihydrolipoyllysine-residue (2-methylpropanoyl)transferase] S-(3-methylbutanoyl)dihydrolipoyllysine. 3-Methylbutanoyl-CoA + Enzyme N6-(dihydrolipoyl)lysine <=> CoA + [Dihydrolipoyllysine-residue (2-methylpropanoyl)transferase] S-(3-methylbutanoyl)dihydrolipoyllysine (R04097, EC 2.3.1.168). Catalysed by 2-oxoisovalerate dehydrogenase E2 component (dihydrolipoyl transacylase): 139478629.
- 2-Oxoglutarate + Thiamin diphosphate => 3-Carboxy-1-hydroxypropyl-ThPP. 2-Oxoglutarate + Thiamin diphosphate <=> 3-Carboxy-1-hydroxypropyl-ThPP + CO2 (R00621, EC 1.2.4.2). Catalysed by 2-oxoglutarate dehydrogenase E1 component: 139468161.
- 3-Carboxy-1-hydroxypropyl-ThPP + Enzyme N6-(lipoyl)lysine <=> [Dihydrolipoyllysine-residue succinyltransferase] S-succinyldihydrolipoyllysine + Thiamin diphosphate (R03316, EC 1.2.4.2). Catalysed by 2-oxoglutarate dehydrogenase E1 component: 139468161.
- Links Thiamin diphosphate + 3-Methyl-2-oxobutanoic acid and 2-Methyl-1-hydroxypropyl-ThPP. 3-Methyl-2-oxobutanoic acid + Thiamin diphosphate <=> 2-Methyl-1-hydroxypropyl-ThPP + CO2 (R07599, EC 1.2.4.4). Catalysed by 2-oxoisovalerate dehydrogenase E1 component subunit alpha: 139443296; 2-oxoisovalerate dehydrogenase E1 component subunit beta: 139473655.
- Links 2-Methyl-1-hydroxypropyl-ThPP + Enzyme N6-(lipoyl)lysine and Thiamin diphosphate + [Dihydrolipoyllysine-residue (2-methylpropanoyl)transferase] S-(2-methylpropanoyl)dihydrolipoyllysine. 2-Methyl-1-hydroxypropyl-ThPP + Enzyme N6-(lipoyl)lysine <=> [Dihydrolipoyllysine-residue (2-methylpropanoyl)transferase] S-(2-methylpropanoyl)dihydrolipoyllysine + Thiamin diphosphate (R07600, EC 1.2.4.4). Catalysed by 2-oxoisovalerate dehydrogenase E1 component subunit alpha: 139443296; 2-oxoisovalerate dehydrogenase E1 component subunit beta: 139473655.
- Links Thiamin diphosphate + 4-Methyl-2-oxopentanoate and 3-Methyl-1-hydroxybutyl-ThPP. 4-Methyl-2-oxopentanoate + Thiamin diphosphate <=> 3-Methyl-1-hydroxybutyl-ThPP + CO2 (R07601, EC 1.2.4.4). Catalysed by 2-oxoisovalerate dehydrogenase E1 component subunit alpha: 139443296; 2-oxoisovalerate dehydrogenase E1 component subunit beta: 139473655.
- Links 3-Methyl-1-hydroxybutyl-ThPP + Enzyme N6-(lipoyl)lysine and Thiamin diphosphate + [Dihydrolipoyllysine-residue (2-methylpropanoyl)transferase] S-(3-methylbutanoyl)dihydrolipoyllysine. 3-Methyl-1-hydroxybutyl-ThPP + Enzyme N6-(lipoyl)lysine <=> [Dihydrolipoyllysine-residue (2-methylpropanoyl)transferase] S-(3-methylbutanoyl)dihydrolipoyllysine + Thiamin diphosphate (R07602, EC 1.2.4.4). Catalysed by 2-oxoisovalerate dehydrogenase E1 component subunit alpha: 139443296; 2-oxoisovalerate dehydrogenase E1 component subunit beta: 139473655.
- Links Thiamin diphosphate + (S)-3-Methyl-2-oxopentanoic acid and 2-Methyl-1-hydroxybutyl-ThPP. (S)-3-Methyl-2-oxopentanoic acid + Thiamin diphosphate <=> 2-Methyl-1-hydroxybutyl-ThPP + CO2 (R07603, EC 1.2.4.4). Catalysed by 2-oxoisovalerate dehydrogenase E1 component subunit alpha: 139443296; 2-oxoisovalerate dehydrogenase E1 component subunit beta: 139473655.
- Links 2-Methyl-1-hydroxybutyl-ThPP + Enzyme N6-(lipoyl)lysine and Thiamin diphosphate + [Dihydrolipoyllysine-residue (2-methylpropanoyl)transferase] S-(2-methylbutanoyl)dihydrolipoyllysine. 2-Methyl-1-hydroxybutyl-ThPP + Enzyme N6-(lipoyl)lysine <=> [Dihydrolipoyllysine-residue (2-methylpropanoyl)transferase] S-(2-methylbutanoyl)dihydrolipoyllysine + Thiamin diphosphate (R07604, EC 1.2.4.4). Catalysed by 2-oxoisovalerate dehydrogenase E1 component subunit alpha: 139443296; 2-oxoisovalerate dehydrogenase E1 component subunit beta: 139473655.
- Thiamin diphosphate + 2-Oxoadipate => 4-Carboxy-1-hydroxybutyryl-ThPP. 2-Oxoadipate + Thiamin diphosphate <=> 4-Carboxy-1-hydroxybutyryl-ThPP + CO2 (R13166, EC 1.2.4.-). Catalysed by 2-oxoadipate dehydrogenase E1 component: 139442413.
- 4-Carboxy-1-hydroxybutyryl-ThPP + Enzyme N6-(lipoyl)lysine <=> [Dihydrolipoyllysine-residue succinyltransferase] S-glutaryldihydrolipoyllysine + Thiamin diphosphate (R13167, EC 1.2.4.-). Catalysed by 2-oxoadipate dehydrogenase E1 component: 139442413.
- [Dihydrolipoyllysine-residue succinyltransferase] S-glutaryldihydrolipoyllysine => Enzyme N6-(dihydrolipoyl)lysine + Glutaryl-CoA. Glutaryl-CoA + Enzyme N6-(dihydrolipoyl)lysine <=> CoA + [Dihydrolipoyllysine-residue succinyltransferase] S-glutaryldihydrolipoyllysine (R02571, EC 2.3.1.61). Catalysed by 2-oxoglutarate dehydrogenase E2 component (dihydrolipoamide succinyltransferase): 139442308.
- [Dihydrolipoyllysine-residue succinyltransferase] S-succinyldihydrolipoyllysine => Succinyl-CoA + Enzyme N6-(dihydrolipoyl)lysine. Succinyl-CoA + Enzyme N6-(dihydrolipoyl)lysine <=> CoA + [Dihydrolipoyllysine-residue succinyltransferase] S-succinyldihydrolipoyllysine (R02570, EC 2.3.1.61). Catalysed by 2-oxoglutarate dehydrogenase E2 component (dihydrolipoamide succinyltransferase): 139442308.
- Lipoyl-AMP => Enzyme N6-(lipoyl)lysine. Lipoyl-AMP + Lipoyl-carrier protein E2 <=> Enzyme N6-(lipoyl)lysine + AMP (R12450). Catalysed by lipoyltransferase 1: 139461781.

Modules complete in this genome
- Glycine cleavage system (M00621)
- Pyruvate oxidation, pyruvate => acetyl-CoA (M00307)
- Lipoic acid biosynthesis, eukaryotes, octanoyl-ACP => dihydrolipoyl-H (M00882)
- Lipoic acid biosynthesis, animals and bacteria, octanoyl-ACP => dihydrolipoyl-H => dihydrolipoyl-E2 (M00883)
